AGORA2 Bifidobacterium longum ERR2221141: Fatty acid synthesis
Organism: Bifidobacterium longum ERR2221141
106 reactions and 6 genes.

1. 10-methyl-3-oxo-undecanoyl-ACPNADP+ oxidoreductase, EC 1.1.1.100
   10-methyl-3-oxo-undecanoyl-ACP + H+ + NADPH ⇌ 10-methyl-3-hydroxy-undecanoyl-ACP + NADP+  (cytosol)
   Genes: ERR2221141.contigs.RAST.CDS.1496

2. 12-methyl-3-oxo-tridecanoyl-ACPNADP+ oxidoreductase, EC 1.1.1.100
   12-methyl-3-oxo-tridecanoyl-ACP + H+ + NADPH ⇌ 12-methyl-3-hydroxy-tridecanoyl-ACP + NADP+  (cytosol)
   Genes: ERR2221141.contigs.RAST.CDS.1496

3. 14-methyl-3-oxo-pentadecanoyl-ACPNADP+ oxidoreductase, EC 1.1.1.100
   14-methyl-3-oxo-pentadecanoyl-ACP + H+ + NADPH ⇌ 14-methyl-3-hydroxy-pentadecanoyl-ACP + NADP+  (cytosol)
   Genes: ERR2221141.contigs.RAST.CDS.1496

4. 4-methyl-3-oxo-pentanoyl-ACPNADP+ oxidoreductase, EC 1.1.1.100
   4-methyl-3-oxo-pentanoyl-ACP + H+ + NADPH ⇌ 4-methyl-3-hydroxy-pentanoyl-ACP + NADP+  (cytosol)
   Genes: ERR2221141.contigs.RAST.CDS.1496

5. 6-methyl-3-oxo-heptanoyl-ACPNADP+ oxidoreductase, EC 1.1.1.100
   6-methyl-3-oxo-heptanoyl-ACP + H+ + NADPH ⇌ 6-methyl-3-hydroxy-heptanoyl-ACP + NADP+  (cytosol)
   Genes: ERR2221141.contigs.RAST.CDS.1496

6. 8-methyl-3-oxo-nonanoyl-ACPNADP+ oxidoreductase, EC 1.1.1.100
   8-methyl-3-oxo-nonanoyl-ACP + H+ + NADPH ⇌ 8-methyl-3-hydroxy-nonanoyl-ACP + NADP+  (cytosol)
   Genes: ERR2221141.contigs.RAST.CDS.1496

7. 3-methylbutanoyl-ACPmalonyl-[acyl-carrier-protein] C-acyltransferase (decarboxylating), EC 2.3.1.41
   3-methylbutanoyl-ACP,isovaleryl-ACP + H+ + Malonyl-[acyl-carrier protein] → 5-methyl-3-oxo-hexanoyl-ACP + acyl carrier protein + CO2  (cytosol)

8. 5-methyl-3-oxo-hexanoyl-ACPNADP+ oxidoreductase, EC 1.1.1.100
   5-methyl-3-oxo-hexanoyl-ACP + H+ + NADPH ⇌ 5-methyl-3-hydroxy-hexanoyl-ACP + NADP+  (cytosol)
   Genes: ERR2221141.contigs.RAST.CDS.1496

9. 5-methyl-3-hydroxy-hexanoyl-ACP hydro-lyase, EC 4.2.1.59
   5-methyl-3-hydroxy-hexanoyl-ACP → 5-methyl-trans-hex-2-enoyl-ACP + H2O  (cytosol)

10. 5mthex2eACP[c][e]:nad[c]P+ oxidoreductase (A-specific), EC 1.3.1.10
   5-methyl-trans-hex-2-enoyl-ACP + H+ + NADPH → 5-methyl-hexanoyl-ACP + NADP+  (cytosol)

11. 5-methyl-hexanoyl-ACPmalonyl-[acyl-carrier-protein] C-acyltransferase (decarboxylating), EC 2.3.1.41
   5-methyl-hexanoyl-ACP + H+ + Malonyl-[acyl-carrier protein] → 7-methyl-3-oxo-octanoyl-ACP + acyl carrier protein + CO2  (cytosol)

12. 7-methyl-3-oxo-octanoyl-ACPNADP+ oxidoreductase, EC 1.1.1.100
   7-methyl-3-oxo-octanoyl-ACP + H+ + NADPH ⇌ 7-methyl-3-hydroxy-octanoyl-ACP + NADP+  (cytosol)
   Genes: ERR2221141.contigs.RAST.CDS.1496

13. 7-methyl-3-hydroxy-octanoyl-ACP hydro-lyase, EC 4.2.1.59
   7-methyl-3-hydroxy-octanoyl-ACP → 7-methyl-trans-oct-2-enoyl-ACP + H2O  (cytosol)

14. 7mtoct2eACP[c][e]:nad[c]P+ oxidoreductase (A-specific), EC 1.3.1.10
   7-methyl-trans-oct-2-enoyl-ACP + H+ + NADPH → 7-methyl-octanoyl-ACP + NADP+  (cytosol)

15. 7-methyl-octanoyl-ACPmalonyl-[acyl-carrier-protein] C-acyltransferase (decarboxylating), EC 2.3.1.41
   7-methyl-octanoyl-ACP + H+ + Malonyl-[acyl-carrier protein] → 9-methyl-3-oxo-decanoyl-ACP + acyl carrier protein + CO2  (cytosol)

16. 9-methyl-3-oxo-decanoyl-ACPNADP+ oxidoreductase, EC 1.1.1.100
   9-methyl-3-oxo-decanoyl-ACP + H+ + NADPH ⇌ 9-methyl-3-hydroxy-decanoyl-ACP + NADP+  (cytosol)
   Genes: ERR2221141.contigs.RAST.CDS.1496

17. 9-methyl-3-hydroxy-decanoyl-ACP hydro-lyase, EC 4.2.1.59
   9-methyl-3-hydroxy-decanoyl-ACP → 9-methyl-trans-dec-2-enoyl-ACP + H2O  (cytosol)

18. 9-methyl-trans-dec-2-enoyl-ACPNAD+ oxidoreductase (A-specific), EC 1.3.1.9
   9-methyl-trans-dec-2-enoyl-ACP + H+ + NADH → 9-methyl-decanoyl-ACP + NAD+  (cytosol)

19. 9-methyl-decanoyl-ACPmalonyl-[acyl-carrier-protein] C-acyltransferase (decarboxylating), EC 2.3.1.41
   9-methyl-decanoyl-ACP + H+ + Malonyl-[acyl-carrier protein] → 11-methyl-3-oxo-dodecanoyl-ACP + acyl carrier protein + CO2  (cytosol)

20. 11-methyl-3-oxo-dodecanoyl-ACPNADP+ oxidoreductase, EC 1.1.1.100
   11-methyl-3-oxo-dodecanoyl-ACP + H+ + NADPH ⇌ 11-methyl-3-hydroxy-dodecanoyl-ACP + NADP+  (cytosol)
   Genes: ERR2221141.contigs.RAST.CDS.1496

21. 11-methyl-3-hydroxy-dodecanoyl-ACP hydro-lyase, EC 4.2.1.59
   11-methyl-3-hydroxy-dodecanoyl-ACP → 11-methyl-trans-dodec-2-enoyl-ACP + H2O  (cytosol)

22. 11-methyl-trans-dodec-2-enoyl-ACPNAD+ oxidoreductase (A-specific), EC 1.3.1.9
   11-methyl-trans-dodec-2-enoyl-ACP + H+ + NADH → 11-methyl-dodecanoyl-ACP + NAD+  (cytosol)

23. 11-methyl-dodecanoyl-ACPmalonyl-[acyl-carrier-protein] C-acyltransferase (decarboxylating), EC 2.3.1.41
   11-methyl-dodecanoyl-ACP + H+ + Malonyl-[acyl-carrier protein] → 13-methyl-3-oxo-tetra-decanoyl-ACP + acyl carrier protein + CO2  (cytosol)

24. 13-methyl-3-oxo-tetra-decanoyl-ACPNADP+ oxidoreductase, EC 1.1.1.100
   13-methyl-3-oxo-tetra-decanoyl-ACP + H+ + NADPH ⇌ 13-methyl-3-hydroxy-tetra-decanoyl-ACP + NADP+  (cytosol)
   Genes: ERR2221141.contigs.RAST.CDS.1496

25. 13-methyl-3-hydroxy-tetra-decanoyl-ACP hydro-lyase, EC 4.2.1.59
   13-methyl-3-hydroxy-tetra-decanoyl-ACP → 13-methyl-trans-tetra-dec-2-enoyl-ACP + H2O  (cytosol)

26. 13-methyl-trans-tetra-dec-2-enoyl-ACPNAD+ oxidoreductase (A-specific), EC 1.3.1.9
   13-methyl-trans-tetra-dec-2-enoyl-ACP + H+ + NADH → 13-methyl-tetra-decanoyl-ACP + NAD+  (cytosol)

27. 13-methyl-tetra-decanoyl-ACPmalonyl-[acyl-carrier-protein] C-acyltransferase (decarboxylating), EC 2.3.1.41
   13-methyl-tetra-decanoyl-ACP + H+ + Malonyl-[acyl-carrier protein] → 15-methyl-3-oxo-hexa-decanoyl-ACP + acyl carrier protein + CO2  (cytosol)

28. 15-methyl-3-oxo-hexa-decanoyl-ACPNADP+ oxidoreductase, EC 1.1.1.100
   15-methyl-3-oxo-hexa-decanoyl-ACP + H+ + NADPH ⇌ 15-methyl-3-hydroxy-hexa-decanoyl-ACP + NADP+  (cytosol)
   Genes: ERR2221141.contigs.RAST.CDS.1496

29. 15-methyl-3-hydroxy-hexa-decanoyl-ACP hydro-lyase, EC 4.2.1.59
   15-methyl-3-hydroxy-hexa-decanoyl-ACP → 15-methyl-trans-hexa-dec-2-enoyl-ACP + H2O  (cytosol)

30. 15mtpalm2eACP[c][e]:nad[c]P+ oxidoreductase (A-specific), EC 1.3.1.10
   15-methyl-trans-hexa-dec-2-enoyl-ACP + H+ + NADPH → 15-methyl-hexa-decanoyl-ACP + NADP+  (cytosol)

31. 4-methyl-3-oxo-hexanoyl-ACPmalonyl-[acyl-carrier-protein] C-acyltransferase (decarboxylating), EC 2.3.1.41
   2-methylbutanoyl-ACP,2-methylbutyryl-ACP + H+ + Malonyl-[acyl-carrier protein] → 4-methyl-3-oxo-hexanoyl-ACP + acyl carrier protein + CO2  (cytosol)

32. 4-methyl-3-oxo-hexanoyl-ACPNADP+ oxidoreductase, EC 1.1.1.100
   4-methyl-3-oxo-hexanoyl-ACP + H+ + NADPH ⇌ 4-methyl-3-hydroxy-hexanoyl-ACP + NADP+  (cytosol)
   Genes: ERR2221141.contigs.RAST.CDS.1496

33. 4-methyl-3-hydroxy-hexanoyl-ACP hydro-lyase, EC 4.2.1.59
   4-methyl-3-hydroxy-hexanoyl-ACP → 4-methyl-trans-hex-2-enoyl-ACP + H2O  (cytosol)

34. 4mthex2eACP[c][e]:nad[c]P+ oxidoreductase (A-specific), EC 1.3.1.10
   4-methyl-trans-hex-2-enoyl-ACP + H+ + NADPH → 4-methyl-hexanoyl-ACP + NADP+  (cytosol)

35. 4-methyl-hexanoyl-ACPmalonyl-[acyl-carrier-protein] C-acyltransferase (decarboxylating), EC 2.3.1.41
   4-methyl-hexanoyl-ACP + H+ + Malonyl-[acyl-carrier protein] → 6-methyl-3-oxo-octanoyl-ACP + acyl carrier protein + CO2  (cytosol)

36. 6-methyl-3-oxo-octanoyl-ACPNADP+ oxidoreductase, EC 1.1.1.100
   6-methyl-3-oxo-octanoyl-ACP + H+ + NADPH ⇌ 6-methyl-3-hydroxy-octanoyl-ACP + NADP+  (cytosol)
   Genes: ERR2221141.contigs.RAST.CDS.1496

37. 6-methyl-3-hydroxy-octanoyl-ACP hydro-lyase, EC 4.2.1.59
   6-methyl-3-hydroxy-octanoyl-ACP → 6-methyl-trans-oct-2-enoyl-ACP + H2O  (cytosol)

38. 6-methyl-trans-oct-2-enoyl-ACPNAD+ oxidoreductase (A-specific), EC 1.3.1.9
   6-methyl-trans-oct-2-enoyl-ACP + H+ + NADH → 6-methyl-octanoyl-ACP + NAD+  (cytosol)

39. 6-methyl-octanoyl-ACPmalonyl-[acyl-carrier-protein] C-acyltransferase (decarboxylating), EC 2.3.1.41
   6-methyl-octanoyl-ACP + H+ + Malonyl-[acyl-carrier protein] → 8-methyl-3-oxo-decanoyl-ACP + acyl carrier protein + CO2  (cytosol)

40. 8-methyl-3-oxo-decanoyl-ACPNADP+ oxidoreductase, EC 1.1.1.100
   8-methyl-3-oxo-decanoyl-ACP + H+ + NADPH ⇌ 8-methyl-3-hydroxy-decanoyl-ACP + NADP+  (cytosol)
   Genes: ERR2221141.contigs.RAST.CDS.1496

41. 8-methyl-3-hydroxy-decanoyl-ACP hydro-lyase, EC 4.2.1.59
   8-methyl-3-hydroxy-decanoyl-ACP → 8-methyl-trans-dec-2-enoyl-ACP + H2O  (cytosol)

42. 8-methyl-trans-dec-2-enoyl-ACPNAD+ oxidoreductase (A-specific), EC 1.3.1.9
   8-methyl-trans-dec-2-enoyl-ACP + H+ + NADH → 8-methyl-decanoyl-ACP + NAD+  (cytosol)

43. 8-methyl-decanoyl-ACPmalonyl-[acyl-carrier-protein] C-acyltransferase (decarboxylating), EC 2.3.1.41
   8-methyl-decanoyl-ACP + H+ + Malonyl-[acyl-carrier protein] → 10-methyl-3-oxo-dodecanoyl-ACP + acyl carrier protein + CO2  (cytosol)

44. 10-methyl-3-oxo-dodecanoyl-ACPNADP+ oxidoreductase, EC 1.1.1.100
   10-methyl-3-oxo-dodecanoyl-ACP + H+ + NADPH ⇌ 10-methyl-3-hydroxy-dodecanoyl-ACP + NADP+  (cytosol)
   Genes: ERR2221141.contigs.RAST.CDS.1496

45. 10-methyl-3-hydroxy-dodecanoyl-ACP hydro-lyase, EC 4.2.1.59
   10-methyl-3-hydroxy-dodecanoyl-ACP → 10-methyl-trans-dodec-2-enoyl-ACP + H2O  (cytosol)

46. 10mtddec2eACP[c][e]:nad[c]P+ oxidoreductase (A-specific), EC 1.3.1.10
   10-methyl-trans-dodec-2-enoyl-ACP + H+ + NADPH → 10-methyl-dodecanoyl-ACP + NADP+  (cytosol)

47. 10-methyl-dodecanoyl-ACPmalonyl-[acyl-carrier-protein] C-acyltransferase (decarboxylating), EC 2.3.1.41
   10-methyl-dodecanoyl-ACP + H+ + Malonyl-[acyl-carrier protein] → 12-methyl-3-oxo-tetra-decanoyl-ACP + acyl carrier protein + CO2  (cytosol)

48. 12-methyl-3-oxo-tetra-decanoyl-ACPNADP+ oxidoreductase, EC 1.1.1.100
   12-methyl-3-oxo-tetra-decanoyl-ACP + H+ + NADPH ⇌ 12-methyl-3-hydroxy-tetra-decanoyl-ACP + NADP+  (cytosol)
   Genes: ERR2221141.contigs.RAST.CDS.1496

49. 12-methyl-3-hydroxy-tetra-decanoyl-ACP hydro-lyase, EC 4.2.1.59
   12-methyl-3-hydroxy-tetra-decanoyl-ACP → 12-methyl-trans-tetra-dec-2-enoyl-ACP + H2O  (cytosol)

50. 12-methyl-trans-tetra-dec-2-enoyl-ACPNAD+ oxidoreductase (A-specific), EC 1.3.1.9
   12-methyl-trans-tetra-dec-2-enoyl-ACP + H+ + NADH → 12-methyl-tetra-decanoyl-ACP + NAD+  (cytosol)

51. 12-methyl-tetra-decanoyl-ACPmalonyl-[acyl-carrier-protein] C-acyltransferase (decarboxylating), EC 2.3.1.41
   12-methyl-tetra-decanoyl-ACP + H+ + Malonyl-[acyl-carrier protein] → 14-methyl-3-oxo-hexa-decanoyl-ACP + acyl carrier protein + CO2  (cytosol)

52. 14-methyl-3-oxo-hexa-decanoyl-ACPNADP+ oxidoreductase, EC 1.1.1.100
   14-methyl-3-oxo-hexa-decanoyl-ACP + H+ + NADPH ⇌ 14-methyl-3-hydroxy-hexa-decanoyl-ACP + NADP+  (cytosol)
   Genes: ERR2221141.contigs.RAST.CDS.1496

53. 14-methyl-3-hydroxy-hexa-decanoyl-ACP hydro-lyase, EC 4.2.1.59
   14-methyl-3-hydroxy-hexa-decanoyl-ACP → 14-methyl-trans-hexa-dec-2-enoyl-ACP + H2O  (cytosol)

54. 14mtpalm2eACP[c][e]:nad[c]P+ oxidoreductase (A-specific), EC 1.3.1.10
   14-methyl-trans-hexa-dec-2-enoyl-ACP + H+ + NADPH → 14-methyl-hexa-decanoyl-ACP + NADP+  (cytosol)

55. Fatty-Acid- Coenzyme A Ligase (Tetradecanoate), EC 6.2.1.3
   ATP + CoA + tetradecanoate (n-C14:0) → AMP + Diphosphate + Tetradecanoyl-CoA (n-C14:0CoA)  (cytosol)
   Genes: ERR2221141.contigs.RAST.CDS.1742 or ERR2221141.contigs.RAST.CDS.119 or ERR2221141.contigs.RAST.CDS.1193 or ERR2221141.contigs.RAST.CDS.742

56. C160 Fatty Acid Activation, EC 6.2.1.3
   ATP + CoA + Hexadecanoate (n-C16:0) → AMP + Palmitoyl-CoA (n-C16:0CoA) + Diphosphate  (cytosol)
   Genes: ERR2221141.contigs.RAST.CDS.1193 or ERR2221141.contigs.RAST.CDS.119 or ERR2221141.contigs.RAST.CDS.742 or ERR2221141.contigs.RAST.CDS.1742

57. Fatty-Acid- Coenzyme A Ligase (Hexadecenoate)
   ATP + CoA + Hexadecenoate (n-C16:1) ⇌ AMP + Hexadecenoyl-CoA (n-C16:1CoA) + Diphosphate  (cytosol)
   Genes: ERR2221141.contigs.RAST.CDS.742 or ERR2221141.contigs.RAST.CDS.119 or ERR2221141.contigs.RAST.CDS.1193 or ERR2221141.contigs.RAST.CDS.1742

58. C180 Fatty Acid Activation, EC 6.2.1.3
   ATP + CoA + octadecanoate (n-C18:0) → AMP + Diphosphate + Stearoyl-CoA (n-C18:0CoA)  (cytosol)
   Genes: ERR2221141.contigs.RAST.CDS.1193 or ERR2221141.contigs.RAST.CDS.119 or ERR2221141.contigs.RAST.CDS.742 or ERR2221141.contigs.RAST.CDS.1742

59. C181 Fatty Acid Activation, EC 6.2.1.3
   ATP + CoA + octadecenoate (n-C18:1) → AMP + Octadecenoyl-CoA (n-C18:1CoA) + Diphosphate  (cytosol)
   Genes: ERR2221141.contigs.RAST.CDS.1742 or ERR2221141.contigs.RAST.CDS.742 or ERR2221141.contigs.RAST.CDS.119 or ERR2221141.contigs.RAST.CDS.1193

60. fatty-acid--CoA ligase (ANTEISO15), EC 6.2.1.3
   ATP + CoA + Fatty acid (Anteiso-C15:0) ⇌ fa4coa,Anteiso-C15:0 CoA Anteisopentadecanoyl-CoA + AMP + Diphosphate  (cytosol)
   Genes: ERR2221141.contigs.RAST.CDS.1193 or ERR2221141.contigs.RAST.CDS.119 or ERR2221141.contigs.RAST.CDS.742 or ERR2221141.contigs.RAST.CDS.1742

61. fatty-acid--CoA ligase (ANTEISO17), EC 6.2.1.3
   ATP + CoA + Fatty acid (Anteiso-C17:0) ⇌ fa12coa,Anteiso-C17:0 CoA Anteisoheptadecanoyl-CoA + AMP + Diphosphate  (cytosol)
   Genes: ERR2221141.contigs.RAST.CDS.1742 or ERR2221141.contigs.RAST.CDS.1193 or ERR2221141.contigs.RAST.CDS.119 or ERR2221141.contigs.RAST.CDS.742

62. fatty-acid--CoA ligase (ISO14), EC 6.2.1.3
   ATP + CoA + Fatty acid (Iso-C14:0) ⇌ AMP + fa1coa,Iso-C14:0 CoA Isotetradecanoyl-CoA + Diphosphate  (cytosol)
   Genes: ERR2221141.contigs.RAST.CDS.1742 or ERR2221141.contigs.RAST.CDS.742 or ERR2221141.contigs.RAST.CDS.119 or ERR2221141.contigs.RAST.CDS.1193

63. fatty-acid--CoA ligase (ISO15), EC 6.2.1.3
   ATP + CoA + Fatty acid (Iso-C15:0) ⇌ AMP + fa3coa,Iso-C15:0 CoA Isopentadecanoyl-CoA + Diphosphate  (cytosol)
   Genes: ERR2221141.contigs.RAST.CDS.1193 or ERR2221141.contigs.RAST.CDS.119 or ERR2221141.contigs.RAST.CDS.742 or ERR2221141.contigs.RAST.CDS.1742

64. fatty-acid--CoA ligase (ISO16), EC 6.2.1.3
   ATP + CoA + Fatty acid (iso-C16:0) ⇌ AMP + fa6coa,Iso-C16:0 CoA Isohexadecanoyl-CoA + Diphosphate  (cytosol)
   Genes: ERR2221141.contigs.RAST.CDS.1742 or ERR2221141.contigs.RAST.CDS.119 or ERR2221141.contigs.RAST.CDS.1193 or ERR2221141.contigs.RAST.CDS.742

65. fatty-acid--CoA ligase (ISO17), EC 6.2.1.3
   ATP + CoA + Fatty acid (Iso-C17:0) ⇌ AMP + fa11coa, Iso-C17:0 CoA Isoheptadecanoyl-CoA + Diphosphate  (cytosol)
   Genes: ERR2221141.contigs.RAST.CDS.1742 or ERR2221141.contigs.RAST.CDS.742 or ERR2221141.contigs.RAST.CDS.119 or ERR2221141.contigs.RAST.CDS.1193

66. 3-hydroxyacyl-CoA dehydrogenase (acetoacetyl-CoA), EC 1.1.1.35
   Acetoacetyl-CoA + H+ + NADH ⇌ (S)-3-hydroxybutanoyl-CoA(4-) + NAD+  (cytosol)
   Genes: unknown gene and ERR2221141.contigs.RAST.CDS.870

67. 3-hydroxyacyl-CoA dehydrogenase (3-oxohexanoyl-CoA), EC 1.1.1.35
   3-Oxohexanoyl-CoA + H+ + NADH ⇌ (S)-3-Hydroxyhexanoyl-CoA + NAD+  (cytosol)
   Genes: unknown gene and ERR2221141.contigs.RAST.CDS.870

68. 3-hydroxyacyl-CoA dehydrogenase (3-oxooctanoyl-CoA), EC 1.1.1.35
   3-Oxooctanoyl-CoA + H+ + NADH ⇌ (S)-3-Hydroxyoctanoyl-CoA + NAD+  (cytosol)
   Genes: unknown gene and ERR2221141.contigs.RAST.CDS.870

69. 3-hydroxyacyl-CoA dehydrogenase (3-oxodecanoyl-CoA), EC 1.1.1.35
   3-Oxodecanoyl-CoA + H+ + NADH ⇌ (S)-3-Hydroxydecanoyl-CoA + NAD+  (cytosol)
   Genes: unknown gene and ERR2221141.contigs.RAST.CDS.870

70. 3-hydroxyacyl-CoA dehydrogenase (3-oxododecanoyl-CoA), EC 1.1.1.35
   3-Oxododecanoyl-CoA + H+ + NADH ⇌ (S)-3-Hydroxydodecanoyl-CoA + NAD+  (cytosol)
   Genes: unknown gene and ERR2221141.contigs.RAST.CDS.870

71. 3-hydroxyacyl-CoA dehydrogenase (3-oxotetradecanoyl-CoA), EC 1.1.1.35
   3-Oxotetradecanoyl-CoA + H+ + NADH ⇌ (S)-3-Hydroxytetradecanoyl-CoA + NAD+  (cytosol)
   Genes: unknown gene and ERR2221141.contigs.RAST.CDS.870

72. 3-hydroxyacyl-CoA dehydrogenase (3-oxohexadecanoyl-CoA), EC 1.1.1.35
   3-oxopalmitoyl-CoA(4-) + H+ + NADH ⇌ (S)-3-Hydroxyhexadecanoyl-CoA + NAD+  (cytosol)
   Genes: ERR2221141.contigs.RAST.CDS.870 and unknown gene

73. 3-hydroxyacyl-CoA dehydrogenase (2-Methylacetoacetyl-CoA), EC 1.1.1.35
   (2S,3S)-3-hydroxy-2-methylbutanoyl-CoA(4-) + NAD+ ⇌ 2-methylacetoacetyl-CoA(4-) + H+ + NADH  (cytosol)
   Genes: unknown gene and ERR2221141.contigs.RAST.CDS.870

74. 3-hydroxyadipyl-CoA dehydrogenase (NADH), EC 1.1.1.35
   (3S)-3-Hydroxyadipyl-CoA + NAD+ → H+ + NADH + 3-Oxoadipyl-CoA  (cytosol)
   Genes: unknown gene and ERR2221141.contigs.RAST.CDS.870

75. beta-ketoacyl-ACP synthase, EC 2.3.1.41
   Acetyl-ACP + H+ + Malonyl-[acyl-carrier protein] → acyl carrier protein + Acetoacetyl-ACP + CO2  (cytosol)

76. 3-oxoacyl-[acyl-carrier-protein] reductase (n-C4:0), EC 1.1.1.100
   Acetoacetyl-ACP + H+ + NADPH ⇌ (3R)-3-Hydroxyacyl-[acyl-carrier protein] + NADP+  (cytosol)
   Genes: ERR2221141.contigs.RAST.CDS.1496

77. 3-hydroxyacyl-[acyl-carrier-protein] dehydratase (n-C4:0), EC 4.2.1.59
   (3R)-3-Hydroxyacyl-[acyl-carrier protein] → But-2-enoyl-[acyl-carrier protein] + H2O  (cytosol)

78. enoyl-[acyl-carrier-protein] reductase (NADH) (n-C4:0), EC 1.3.1.9
   But-2-enoyl-[acyl-carrier protein] + H+ + NADH → Butyryl-ACP (n-C4:0ACP) + NAD+  (cytosol)

79. 3-oxoacyl-[acyl-carrier-protein] synthase (n-C6:0), EC 2.3.1.41
   Butyryl-ACP (n-C4:0ACP) + H+ + Malonyl-[acyl-carrier protein] → 3-Oxohexanoyl-[acyl-carrier protein] + acyl carrier protein + CO2  (cytosol)

80. 3-oxoacyl-[acyl-carrier-protein] reductase (n-C6:0), EC 1.1.1.100
   3-Oxohexanoyl-[acyl-carrier protein] + H+ + NADPH ⇌ (R)-3-Hydroxyhexanoyl-[acyl-carrier protein] + NADP+  (cytosol)
   Genes: ERR2221141.contigs.RAST.CDS.1496

81. 3-hydroxyacyl-[acyl-carrier-protein] dehydratase (n-C6:0), EC 4.2.1.59
   (R)-3-Hydroxyhexanoyl-[acyl-carrier protein] → H2O + trans-Hex-2-enoyl-[acyl-carrier protein]  (cytosol)

82. enoyl-[acyl-carrier-protein] reductase (NADH) (n-C6:0), EC 1.3.1.9
   H+ + NADH + trans-Hex-2-enoyl-[acyl-carrier protein] → Hexanoyl-ACP (n-C6:0ACP) + NAD+  (cytosol)

83. 3-oxoacyl-[acyl-carrier-protein] synthase (n-C8:0), EC 2.3.1.41
   H+ + Hexanoyl-ACP (n-C6:0ACP) + Malonyl-[acyl-carrier protein] → 3-Oxooctanoyl-[acyl-carrier protein] + acyl carrier protein + CO2  (cytosol)

84. 3-oxoacyl-[acyl-carrier-protein] reductase (n-C8:0), EC 1.1.1.100
   3-Oxooctanoyl-[acyl-carrier protein] + H+ + NADPH ⇌ (R)-3-Hydroxyoctanoyl-[acyl-carrier protein] + NADP+  (cytosol)
   Genes: ERR2221141.contigs.RAST.CDS.1496

85. 3-hydroxyacyl-[acyl-carrier-protein] dehydratase (n-C8:0), EC 4.2.1.59
   (R)-3-Hydroxyoctanoyl-[acyl-carrier protein] → H2O + trans-Oct-2-enoyl-[acyl-carrier protein]  (cytosol)

86. enoyl-[acyl-carrier-protein] reductase (NADH) (n-C8:0), EC 1.3.1.9
   H+ + NADH + trans-Oct-2-enoyl-[acyl-carrier protein] → NAD+ + Octanoyl-ACP (n-C8:0ACP)  (cytosol)

87. 3-oxoacyl-[acyl-carrier-protein] synthase (n-C10:0), EC 2.3.1.41
   H+ + Malonyl-[acyl-carrier protein] + Octanoyl-ACP (n-C8:0ACP) → 3-Oxodecanoyl-[acyl-carrier protein] + acyl carrier protein + CO2  (cytosol)

88. 3-oxoacyl-[acyl-carrier-protein] reductase (n-C10:0), EC 1.1.1.100
   3-Oxodecanoyl-[acyl-carrier protein] + H+ + NADPH ⇌ (R)-3-Hydroxydecanoyl-[acyl-carrier protein] + NADP+  (cytosol)
   Genes: ERR2221141.contigs.RAST.CDS.1496

89. 3-hydroxyacyl-[acyl-carrier-protein] dehydratase (n-C10:0), EC 4.2.1.59
   (R)-3-Hydroxydecanoyl-[acyl-carrier protein] → H2O + trans-Dec-2-enoyl-[acyl-carrier protein]  (cytosol)

90. enoyl-[acyl-carrier-protein] reductase (NADH) (n-C10:0), EC 1.3.1.9
   H+ + NADH + trans-Dec-2-enoyl-[acyl-carrier protein] → Decanoyl-ACP (n-C10:0ACP) + NAD+  (cytosol)

91. 3-oxoacyl-[acyl-carrier-protein] synthase (n-C12:0), EC 2.3.1.41
   Decanoyl-ACP (n-C10:0ACP) + H+ + Malonyl-[acyl-carrier protein] → 3-Oxododecanoyl-[acyl-carrier protein] + acyl carrier protein + CO2  (cytosol)

92. 3-oxoacyl-[acyl-carrier-protein] reductase (n-C12:0), EC 1.1.1.100
   3-Oxododecanoyl-[acyl-carrier protein] + H+ + NADPH ⇌ (R)-3-Hydroxydodecanoyl-[acyl-carrier protein] + NADP+  (cytosol)
   Genes: ERR2221141.contigs.RAST.CDS.1496

93. 3-hydroxyacyl-[acyl-carrier-protein] dehydratase (n-C12:0), EC 4.2.1.59
   (R)-3-Hydroxydodecanoyl-[acyl-carrier protein] → H2O + trans-Dodec-2-enoyl-[acyl-carrier protein]  (cytosol)

94. enoyl-[acyl-carrier-protein] reductase (NADH) (n-C12:0), EC 1.3.1.9
   H+ + NADH + trans-Dodec-2-enoyl-[acyl-carrier protein] → Dodecanoyl-ACP (n-C12:0ACP) + NAD+  (cytosol)

95. 3-oxoacyl-[acyl-carrier-protein] synthase (n-C14:0), EC 2.3.1.41
   Dodecanoyl-ACP (n-C12:0ACP) + H+ + Malonyl-[acyl-carrier protein] → 3-Oxotetradecanoyl-[acyl-carrier protein] + acyl carrier protein + CO2  (cytosol)

96. 3-oxoacyl-[acyl-carrier-protein] reductase (n-C14:0), EC 1.1.1.100
   3-Oxotetradecanoyl-[acyl-carrier protein] + H+ + NADPH ⇌ (R)-3-Hydroxytetradecanoyl-[acyl-carrier protein] + NADP+  (cytosol)
   Genes: ERR2221141.contigs.RAST.CDS.1496

97. 3-hydroxyacyl-[acyl-carrier-protein] dehydratase (n-C14:0), EC 4.2.1.59
   (R)-3-Hydroxytetradecanoyl-[acyl-carrier protein] → H2O + trans-Tetradec-2-enoyl-[acyl-carrier protein]  (cytosol)

98. enoyl-[acyl-carrier-protein] reductase (NADH) (n-C14:0), EC 1.3.1.9
   H+ + NADH + trans-Tetradec-2-enoyl-[acyl-carrier protein] → Myristoyl-ACP (n-C14:0ACP) + NAD+  (cytosol)

99. 3-oxoacyl-[acyl-carrier-protein] synthase (n-C16:0), EC 2.3.1.41
   H+ + Malonyl-[acyl-carrier protein] + Myristoyl-ACP (n-C14:0ACP) → 3-Oxohexadecanoyl-[acyl-carrier protein] + acyl carrier protein + CO2  (cytosol)

100. 3-oxoacyl-[acyl-carrier-protein] reductase (n-C16:0), EC 1.1.1.100
   3-Oxohexadecanoyl-[acyl-carrier protein] + H+ + NADPH ⇌ R-3-hydroxypalmitoyl-[acyl-carrier protein] + NADP+  (cytosol)
   Genes: ERR2221141.contigs.RAST.CDS.1496

101. 3-hydroxyacyl-[acyl-carrier-protein] dehydratase (n-C16:0), EC 4.2.1.59
   R-3-hydroxypalmitoyl-[acyl-carrier protein] → H2O + trans-Hexadec-2-enoyl-[acyl-carrier protein]  (cytosol)

102. enoyl-[acyl-carrier-protein] reductase (NADH) (n-C16:0), EC 1.3.1.9
   H+ + NADH + trans-Hexadec-2-enoyl-[acyl-carrier protein] → NAD+ + Palmitoyl-ACP (n-C16:0ACP)  (cytosol)

103. 3-oxoacyl-[acyl-carrier-protein] synthase (n-C18:0), EC 2.3.1.41
   H+ + Malonyl-[acyl-carrier protein] + Palmitoyl-ACP (n-C16:0ACP) → 3-Oxooctadecanoyl-[acyl-carrier protein] + acyl carrier protein + CO2  (cytosol)

104. 3-oxoacyl-[acyl-carrier-protein] reductase (n-C18:0), EC 1.1.1.100
   3-Oxooctadecanoyl-[acyl-carrier protein] + H+ + NADPH ⇌ (R)-3-Hydroxyoctadecanoyl-[acyl-carrier protein] + NADP+  (cytosol)
   Genes: ERR2221141.contigs.RAST.CDS.1496

105. 3-hydroxyacyl-[acyl-carrier-protein] dehydratase (n-C18:0), EC 4.2.1.59
   (R)-3-Hydroxyoctadecanoyl-[acyl-carrier protein] → H2O + trans-octadec-2-enoyl-[acyl-carrier protein]  (cytosol)

106. enoyl-[acyl-carrier-protein] reductase (NADH) (n-C18:0), EC 1.3.1.9
   H+ + NADH + trans-octadec-2-enoyl-[acyl-carrier protein] → NAD+ + Octadecanoyl-ACP (n-C18:0ACP)  (cytosol)

Genes: ERR2221141.contigs.RAST.CDS.1496, ERR2221141.contigs.RAST.CDS.1742, ERR2221141.contigs.RAST.CDS.119, ERR2221141.contigs.RAST.CDS.1193, ERR2221141.contigs.RAST.CDS.742, ERR2221141.contigs.RAST.CDS.870